Focal adhesion - Myotis lucifugus (little brown bat)
KEGG pathway mlf04510
Organism: Myotis lucifugus (little brown bat) (Eukaryotes > Animals > Mammals > Chiroptera)
The steps and any description are KEGG's general ones. This genome's genes are matched to them by orthology.
Class: Cellular Processes > Cellular community - eukaryotes

Cell-matrix adhesions play essential roles in important biological processes including cell motility, cell proliferation, cell differentiation, regulation of gene expression and cell survival. At the cell-extracellular matrix contact points, specialized structures are formed and termed focal adhesions, where bundles of actin filaments are anchored to transmembrane receptors of the integrin family through a multi-molecular complex of junctional plaque proteins. Some of the constituents of focal adhesions participate in the structural link between membrane receptors and the actin cytoskeleton, while others are signalling molecules, including different protein kinases and phosphatases, their substrates, and various adapter proteins. Integrin signaling is dependent upon the non-receptor tyrosine kinase activities of the FAK and src proteins as well as the adaptor protein functions of FAK, src and Shc to initiate downstream signaling events. These signalling events culminate in reorganization of the actin cytoskeleton; a prerequisite for changes in cell shape and motility, and gene expression. Similar morphological alterations and modulation of gene expression are initiated by the binding of growth factors to their respective receptors, emphasizing the considerable crosstalk between adhesion- and growth factor-mediated signalling.

Interactions and regulation (reference wiring, genes placed by orthology):
* VWF group (VWF, THBS1, THBS4, THBS2, THBS3, COMP, LAMC1, LAMB1, LAMA2, LAMA1, FN1, COL1A2, COL1A1, COL2A1, COL4A4, COL4A5, COL4A6, COL4A1, COL4A2, COL4A3, COL6A2, COL6A3, COL6A1, COL6A5, COL6A6, COL9A3, COL9A2, COL9A1, LAMA5, LAMA3, LAMA4, LAMB3, LAMB4, LAMC2, LAMC3, RELN, SPP1, VTN, TNR, TNC, TNN, IBSP, 102436416 [COL6A], 106694687 [LAMA3_5], 102433247 [LAMC3]) activates the complex of ITGB1 group (ITGB1, ITGB3, ITGB4, ITGB5, ITGB6, ITGB7, ITGB8) + ITGA2B group (ITGA2B, ITGA2, ITGA3, ITGA4, ITGA5, ITGA6, ITGAV, ITGA7, ITGA8, ITGA9, ITGA10, ITGA11).
* FLNA/FLNB binds the complex of ITGB1 group + ITGA2B group.
* ZYX binds ACTN1/ACTN4 and 102425233 [ACTB_G1]/102433374 [ACTB_G1].
* ACTN1/ACTN4 binds the complex of ITGB1 group + ITGA2B group.
* EMP2 binds ITGB1 group.
* ITGB1 group binds CAV1/CAV2/CAV3 and PRKCA/PRKCB/102419083 [PRKCG].
* ITGB1 group activates SRC and PTK2.
* CAV1/CAV2/CAV3 activates FYN.
* FYN activates SHC1/SHC3/SHC4 by phosphorylation.
* SHC1/SHC3/SHC4 activates GRB2.
* GRB2 activates SOS2/SOS1.
* PRKCA/PRKCB/102419083 [PRKCG] activates PTK2 by phosphorylation.
* PTK2 activates PIK3CD group (PIK3CD, PIK3CA, PIK3CB, PIK3R3, PIK3R1, PIK3R2, 102419324 [PIK3R1_2_3], 102441522 [PIK3R1_2_3]) and GRB2.
* PTK2 phosphorylates SRC and BCAR1.
* PTK2 activates SHC1/SHC3/SHC4 and PXN by phosphorylation.
* PTK2 acts indirectly on 102438585 [CAPN2].
* PXN binds the complex of ITGB1 group + ITGA2B group, VCL and PARVA/102438293 [PARV].
* PXN acts indirectly on 102425233 [ACTB_G1]/102433374 [ACTB_G1].
* PARVA/102438293 [PARV] binds the complex of ITGB1 group + ITGA2B group, ILK and 102425233 [ACTB_G1]/102433374 [ACTB_G1].
* ILK binds PXN.
* ILK phosphorylates AKT3/AKT2/102443279 [AKT].
* AKT3/AKT2/102443279 [AKT] inhibits GSK3B by phosphorylation.
* GSK3B inhibits CTNNB1 by phosphorylation.
* CTNNB1 induces expression of CCND1/CCND2/CCND3.
* VCL binds ACTN1/ACTN4, TLN1/TLN2 and 102425233 [ACTB_G1]/102433374 [ACTB_G1].
* TLN1/TLN2 binds the complex of ITGB1 group + ITGA2B group.
* SRC phosphorylates ARHGAP35/ARHGAP5.
* ARHGAP35/ARHGAP5 inhibits RHOA/102430746 [RHOA].
* RHOA/102430746 [RHOA] activates DIAPH1, ROCK1/ROCK2 and PIP5K1A/PIP5K1B/PIP5K1C.
* ROCK1/ROCK2 phosphorylates MYL2 group (MYL2, MYL7, MYL9, MYL10, MYL11, 102442553 [MYL12], 102442866 [MYL12]).
* ROCK1/ROCK2 inhibits PPP1CC group (PPP1CC, PPP1CA, PPP1CB, PPP1R12A, PPP1R12C, 102436383 [PPP1C], 102419496 [PPP1R12B]) by phosphorylation.
* MYL2 group activates 102425233 [ACTB_G1]/102433374 [ACTB_G1].
* PPP1CC group inhibits MYL2 group by dephosphorylation.
* DIAPH1 acts indirectly on 102425233 [ACTB_G1]/102433374 [ACTB_G1].
* PIP5K1A/PIP5K1B/PIP5K1C is linked to VCL and 102425233 [ACTB_G1]/102433374 [ACTB_G1] via 1-Phosphatidyl-D-myo-inositol 4,5-bisphosphate.
* 102438585 [CAPN2] inhibits TLN1/TLN2.
* PIK3CD group is linked to ILK, PDPK1, AKT3/AKT2/102443279 [AKT] and VAV1/VAV3 via Phosphatidylinositol-3,4,5-trisphosphate.
* PDPK1 phosphorylates AKT3/AKT2/102443279 [AKT].
* VAV1/VAV3 activates RAC1/RAC2.
* RAC1/RAC2 activates PAK1 group (PAK1, PAK2, PAK3, PAK4, PAK5, PAK6).
* RAC1/RAC2 acts indirectly on MAPK9/MAPK8/MAPK10 (phosphorylation).
* RAC1/RAC2 indirectly activates 102425233 [ACTB_G1]/102433374 [ACTB_G1].
* PAK1 group phosphorylates RAF1 and MAP2K1.
* PAK1 group inhibits MYLK/MYLK4 by phosphorylation.
* MYLK/MYLK4 activates MYL2 group by phosphorylation.
* RAF1 phosphorylates MAP2K1.
* RAF1 inhibits BAD by phosphorylation.
* MAP2K1 phosphorylates MAPK1/MAPK3.
* MAP2K1 inhibits BAD by phosphorylation.
* MAPK1/MAPK3 phosphorylates ELK1 and BCL2.
* ELK1 induces expression of CCND1/CCND2/CCND3 and BIRC3/BIRC2/XIAP.
* MAPK9/MAPK8/MAPK10 phosphorylates JUN.
* JUN induces expression of CCND1/CCND2/CCND3.
* BCAR1 activates CRKL/CRK.
* CRKL/CRK activates 102416933 [DOCK1]/102443158 [DOCK1], RAPGEF1 and PXN.
* RAPGEF1 activates RAP1A/RAP1B.
* RAP1A/RAP1B activates MAPK9/MAPK8/MAPK10 and BRAF.
* BRAF phosphorylates MAP2K1.
* 102416933 [DOCK1]/102443158 [DOCK1] activates RAC1/RAC2.
* PTEN inhibits PTK2 by dephosphorylation.
* PTEN inhibits Phosphatidylinositol-3,4,5-trisphosphate by dephosphorylation.
* Phosphatidylinositol-3,4,5-trisphosphate activates ILK, PDPK1 and AKT3/AKT2/102443279 [AKT].
* CDC42 activates PAK1 group.
* CDC42 indirectly activates 102425233 [ACTB_G1]/102433374 [ACTB_G1] and RAC1/RAC2.
* EGF group (EGF, PDGFA, PDGFB, VEGFA, VEGFB, PGF, VEGFD, VEGFC, PDGFD, PDGFC, IGF1, HGF) activates EGFR group (EGFR, PDGFRA, ERBB2, IGF1R, PDGFRB, FLT1, FLT4, KDR, MET, 102422327 [FLT1]).
* EGFR group activates SHC1/SHC3/SHC4, PTK2 and PIK3CD group.
* EMP1 binds EGFR group.

Genes:
* MYLK (102416877): LOW QUALITY PROTEIN: myosin light chain kinase, smooth muscle [K00907; EC 2.7.11.18]
* COL4A4 (102416916): collagen alpha-4(IV) chain [K06237]
* 102416933: dedicator of cytokinesis protein 1 [K13708]
* SPP1 (102417152): osteopontin [K06250]
* MAP2K1 (102417411): dual specificity mitogen-activated protein kinase kinase 1 isoform X2 [K04368; EC 2.7.12.2]
* PDGFRA (102417415): platelet-derived growth factor receptor alpha isoform X2 [K04363; EC 2.7.10.1]
* RAPGEF1 (102417583): rap guanine nucleotide exchange factor 1 isoform X1 [K06277]
* PPP1CC (102417633): serine/threonine-protein phosphatase PP1-gamma catalytic subunit [K06269; EC 3.1.3.16]
* MAPK1 (102417755): mitogen-activated protein kinase 1 [K04371; EC 2.7.11.24]
* VAV1 (102417802): proto-oncogene vav [K05730]
* FLT1 (102417951): vascular endothelial growth factor receptor 1 isoform X1 [K05096; EC 2.7.10.1]
* CAV2 (102418076): LOW QUALITY PROTEIN: caveolin-2 [K12958]
* RAP1A (102418362): ras-related protein Rap-1A [K04353]
* ITGB7 (102418373): integrin beta-7 [K06590]
* MAPK9 (102418507): mitogen-activated protein kinase 9 isoform X1 [K04440; EC 2.7.11.24]
* PDGFD (102418575): platelet-derived growth factor D [K05450]
* COL6A2 (102418832): collagen alpha-2(VI) chain [K06238]
* RAC2 (102418852): ras-related C3 botulinum toxin substrate 2 [K07860]
* ILK (102419059): integrin-linked protein kinase isoform X1 [K06272; EC 2.7.11.1]
* 102419083: protein kinase C gamma type-like [K19663; EC 2.7.11.13]
* ROCK1 (102419225): rho-associated protein kinase 1 isoform X1 [K04514; EC 2.7.11.39]
* 102419324: LOW QUALITY PROTEIN: phosphatidylinositol 3-kinase regulatory subunit beta-like [K02649]
* 102419496: protein phosphatase 1 regulatory subunit 12B [K12329]
* COL9A3 (102419595): collagen alpha-3(IX) chain [K08131]
* COL4A5 (102419751): collagen alpha-5(IV) chain isoform X1 [K06237]
* LAMC1 (102419814): laminin subunit gamma-1 [K05635]
* ELK1 (102419846): ETS domain-containing protein Elk-1 isoform X1 [K04375]
* LAMB3 (102420016): laminin subunit beta-3 [K06244]
* CRKL (102420269): crk-like protein isoform X1 [K04438]
* COL4A6 (102420284): LOW QUALITY PROTEIN: collagen alpha-6(IV) chain [K06237]
* ITGA2B (102420344): LOW QUALITY PROTEIN: integrin alpha-IIb [K06476]
* PAK4 (102420569): LOW QUALITY PROTEIN: serine/threonine-protein kinase PAK 4 [K05734; EC 2.7.11.1]
* GRB2 (102421027): growth factor receptor-bound protein 2 isoform X1 [K04364]
* PPP1R12C (102421040): protein phosphatase 1 regulatory subunit 12C [K17457]
* VEGFD (102421161): vascular endothelial growth factor D [K05449]
* PGF (102421300): placenta growth factor isoform X1 [K16859]
* TNR (102421464): tenascin-R [K06252]
* ITGB3 (102421777): integrin beta-3 [K06493]
* LAMA5 (102421945): laminin subunit alpha-5 [K06240]
* PIP5K1A (102422006): phosphatidylinositol 4-phosphate 5-kinase type-1 alpha isoform X4 [K00889; EC 2.7.1.68]
* MAPK3 (102422236): mitogen-activated protein kinase 3 [K04371; EC 2.7.11.24]
* RHOA (102422264): transforming protein RhoA [K04513]
* 102422327: vascular endothelial growth factor receptor kdr-like [K05096; EC 2.7.10.1]
* ITGA8 (102422404): integrin alpha-8 [K06584]
* PDGFA (102422469): platelet-derived growth factor subunit A [K04359]
* MYL9 (102422575): myosin regulatory light polypeptide 9 [K12755]
* PIK3CD (102422649): LOW QUALITY PROTEIN: phosphatidylinositol 4,5-bisphosphate 3-kinase catalytic subunit delta isoform [K00922; EC 2.7.1.153]
* CCND2 (102422703): G1/S-specific cyclin-D2 [K10151]
* PIP5K1B (102422721): phosphatidylinositol 4-phosphate 5-kinase type-1 beta isoform X1 [K00889; EC 2.7.1.68]
* FYN (102422740): tyrosine-protein kinase Fyn isoform X2 [K05703; EC 2.7.10.2]
* RELN (102422748): LOW QUALITY PROTEIN: reelin [K06249; EC 3.4.21.-]
* COL9A2 (102423308): LOW QUALITY PROTEIN: collagen alpha-2(IX) chain [K08131]
* THBS4 (102423421): thrombospondin-4 [K04659]
* PAK1 (102423786): serine/threonine-protein kinase PAK 1 isoform X1 [K04409; EC 2.7.11.1]
* FLNA (102423871): filamin-A [K04437]
* ZYX (102423905): LOW QUALITY PROTEIN: zyxin [K06273]
* IGF1 (102424041): insulin-like growth factor I isoform X1 [K05459]
* EGF (102424256): pro-epidermal growth factor [K04357]
* ITGB5 (102424308): LOW QUALITY PROTEIN: integrin beta-5 [K06588]
* BIRC3 (102424316): baculoviral IAP repeat-containing protein 3 [K16060]
* TNC (102424435): tenascin isoform X3 [K06252]
* BIRC2 (102424628): baculoviral IAP repeat-containing protein 2 isoform X1 [K16060]
* 102425233: actin, cytoplasmic 2 [K05692]
* PIK3R3 (102426106): phosphatidylinositol 3-kinase regulatory subunit gamma [K02649]
* ITGA6 (102426340): integrin alpha-6 isoform X1 [K06485]
* VEGFA (102426433): vascular endothelial growth factor A isoform X1 [K05448]
* PIP5K1C (102426679): phosphatidylinositol 4-phosphate 5-kinase type-1 gamma isoform X2 [K00889; EC 2.7.1.68]
* PDGFB (102426780): platelet-derived growth factor subunit B isoform X1 [K17386]
* VWF (102426871): von Willebrand factor [K03900]
* LAMA2 (102426930): laminin subunit alpha-2 isoform X1 [K05637]
* COL2A1 (102427340): collagen alpha-1(II) chain [K19719]
* MYLK4 (102427404): myosin light chain kinase family member 4 [K00907; EC 2.7.11.18]
* ARHGAP35 (102427607): rho GTPase-activating protein 35 [K05732]
* ITGA7 (102427655): integrin alpha-7 [K06583]
* PXN (102427666): paxillin isoform X1 [K05760]
* VTN (102427760): vitronectin [K06251]
* ERBB2 (102427788): receptor tyrosine-protein kinase erbB-2 [K05083; EC 2.7.10.1]
* PIK3R1 (102427890): phosphatidylinositol 3-kinase regulatory subunit alpha isoform X2 [K02649]
* PRKCB (102428240): protein kinase C beta type [K19662; EC 2.7.11.13]
* PTEN (102428304): phosphatidylinositol 3,4,5-trisphosphate 3-phosphatase and dual-specificity protein phosphatase PTEN isoform X1 [K01110; EC 3.1.3.16, 3.1.3.48, 3.1.3.67]
* COL4A1 (102428453): LOW QUALITY PROTEIN: collagen alpha-1(IV) chain [K06237]
* ITGB6 (102428536): integrin beta-6 isoform X1 [K06589]
* COL4A2 (102428769): LOW QUALITY PROTEIN: collagen alpha-2(IV) chain [K06237]
* GSK3B (102428794): glycogen synthase kinase-3 beta isoform X13 [K03083; EC 2.7.11.26]
* PIK3R2 (102429230): phosphatidylinositol 3-kinase regulatory subunit beta [K02649]
* MYL10 (102429793): myosin regulatory light chain 10 [K12756]
* PPP1CA (102429857): serine/threonine-protein phosphatase PP1-alpha catalytic subunit isoform X2 [K06269; EC 3.1.3.16]
* ITGB4 (102429864): LOW QUALITY PROTEIN: integrin beta-4 [K06525]
* PPP1R12A (102429955): protein phosphatase 1 regulatory subunit 12A isoform X1 [K06270]
* FLT4 (102430005): vascular endothelial growth factor receptor 3 [K05097; EC 2.7.10.1]
* ITGA11 (102430047): LOW QUALITY PROTEIN: integrin alpha-11 [K06587]
* SRC (102430207): proto-oncogene tyrosine-protein kinase Src isoform X1 [K05704; EC 2.7.10.2]
* SHC1 (102430334): SHC-transforming protein 1 isoform X2 [K06279]
* MAPK8 (102430582): mitogen-activated protein kinase 8 isoform X1 [K04440; EC 2.7.11.24]
* IGF1R (102430595): LOW QUALITY PROTEIN: insulin-like growth factor 1 receptor [K05087; EC 2.7.10.1]
* 102430746: transforming protein RhoA-like isoform X1 [K04513]
* FLNB (102430780): filamin-B isoform X1 [K27392]
* CAV3 (102430890): caveolin-3 [K12959]
* PDPK1 (102431196): LOW QUALITY PROTEIN: 3-phosphoinositide-dependent protein kinase 1 [K06276; EC 2.7.11.1]
* BCAR1 (102431239): breast cancer anti-estrogen resistance protein 1 isoform X2 [K05726]
* PAK6 (102431483): serine/threonine-protein kinase PAK 6 isoform X1 [K05735; EC 2.7.11.1]
* ROCK2 (102431516): rho-associated protein kinase 2 [K17388; EC 2.7.11.39]
* SHC4 (102431548): LOW QUALITY PROTEIN: SHC-transforming protein 4 [K17449]
* THBS2 (102431756): LOW QUALITY PROTEIN: thrombospondin-2 [K04659]
* ARHGAP5 (102431969): rho GTPase-activating protein 5 isoform X1 [K13709]
* TLN1 (102432158): talin-1 [K06271]
* ITGA10 (102432339): integrin alpha-10 isoform X1 [K06586]
* EMP1 (102432592): epithelial membrane protein 1 isoform X2 [K26255]
* BCL2 (102432611): LOW QUALITY PROTEIN: apoptosis regulator Bcl-2 [K02161]
* ACTN1 (102432738): alpha-actinin-1 isoform X2 [K05699]
* 102433247: laminin, gamma 3 [K06247]
* 102433374: actin, cytoplasmic 1-like [K05692]
* MYL11 (102433527): myosin regulatory light chain 2, skeletal muscle isoform [K12758]
* PIK3CA (102433534): phosphatidylinositol 4,5-bisphosphate 3-kinase catalytic subunit alpha isoform isoform X1 [K00922; EC 2.7.1.153]
* PARVA (102433970): alpha-parvin [K06275]
* LAMA4 (102434037): laminin subunit alpha-4 [K06241]
* COL6A3 (102434127): collagen alpha-3(VI) chain [K06238]
* LAMA3 (102434140): laminin subunit alpha-3 [K06240]
* ITGA2 (102434163): integrin alpha-2 isoform X2 [K06481]
* COL1A2 (102434359): collagen alpha-2(I) chain isoform X1 [K06236]
* RAF1 (102434453): RAF proto-oncogene serine/threonine-protein kinase isoform X1 [K04366; EC 2.7.11.1]
* COL6A1 (102434641): collagen alpha-1(VI) chain [K06238]
* LAMC3 (102434681): laminin subunit gamma-3 [K06247]
* CCND3 (102435083): G1/S-specific cyclin-D3 isoform X1 [K10152]
* EGFR (102435209): epidermal growth factor receptor [K04361; EC 2.7.10.1]
* BRAF (102435241): LOW QUALITY PROTEIN: serine/threonine-protein kinase B-raf [K04365; EC 2.7.11.1]
* SHC3 (102435382): LOW QUALITY PROTEIN: SHC-transforming protein 3 [K17448]
* ITGB8 (102435389): integrin beta-8 isoform X1 [K06591]
* RAC1 (102435667): ras-related C3 botulinum toxin substrate 1 isoform X1 [K04392]
* THBS3 (102435863): thrombospondin-3 [K04659]
* VCL (102436155): vinculin [K05700]
* 102436383: serine/threonine-protein phosphatase PP1-gamma catalytic subunit [K06269; EC 3.1.3.16]
* 102436416: LOW QUALITY PROTEIN: collagen alpha-4(VI) chain-like [K06238]
* PAK2 (102436424): serine/threonine-protein kinase PAK 2 [K04410; EC 2.7.11.1]
* MYL7 (102436444): myosin regulatory light chain 2, atrial isoform [K12754]
* LAMA1 (102436659): LOW QUALITY PROTEIN: laminin subunit alpha-1 [K05637]
* XIAP (102436922): E3 ubiquitin-protein ligase XIAP [K04725; EC 2.3.2.27]
* COL6A5 (102437036): collagen alpha-5(VI) chain [K06238]
* PPP1CB (102437203): serine/threonine-protein phosphatase PP1-beta catalytic subunit [K06269; EC 3.1.3.16]
* DIAPH1 (102437258): protein diaphanous homolog 1 [K05740]
* COMP (102437320): cartilage oligomeric matrix protein [K04659]
* COL6A6 (102437344): LOW QUALITY PROTEIN: collagen alpha-6(VI) chain [K06238]
* JUN (102437415): LOW QUALITY PROTEIN: transcription factor AP-1 [K04448]
* MAPK10 (102437455): mitogen-activated protein kinase 10 isoform X1 [K04440; EC 2.7.11.24]
* SOS2 (102437531): son of sevenless homolog 2 isoform X1 [K03099]
* EMP2 (102437612): epithelial membrane protein 2 [K26256]
* BAD (102437980): bcl2-associated agonist of cell death [K02158]
* VEGFC (102438038): vascular endothelial growth factor C [K05449]
* PAK3 (102438044): serine/threonine-protein kinase PAK 3 isoform X4 [K05733; EC 2.7.11.1]
* LAMB4 (102438166): laminin subunit beta-4 [K06245]
* 102438293: beta-parvin [K06275]
* LAMC2 (102438305): laminin subunit gamma-2 [K06246]
* MYL2 (102438342): myosin regulatory light chain 2, ventricular/cardiac muscle isoform [K10351]
* ITGA5 (102438432): integrin alpha-5 isoform X1 [K06484]
* ITGA9 (102438448): integrin alpha-9 [K06585]
* LAMB1 (102438476): laminin subunit beta-1 isoform X1 [K05636]
* 102438585: LOW QUALITY PROTEIN: calpain-2 catalytic subunit [K03853; EC 3.4.22.53]
* VEGFB (102438597): vascular endothelial growth factor B isoform X1 [K16858]
* PRKCA (102438932): protein kinase C alpha type isoform X2 [K02677; EC 2.7.11.13]
* ITGB1 (102438984): integrin beta-1 isoform X1 [K05719]
* CDC42 (102439024): cell division control protein 42 homolog isoform X1 [K04393]
* ITGAV (102439153): integrin alpha-V [K06487]
* ITGA4 (102439596): integrin alpha-4 [K06483]
* AKT3 (102439923): RAC-gamma serine/threonine-protein kinase isoform X1 [K04456; EC 2.7.11.1]
* ACTN4 (102440413): LOW QUALITY PROTEIN: alpha-actinin-4 [K05699]
* FN1 (102440437): fibronectin isoform X7 [K05717]
* COL1A1 (102440571): collagen alpha-1(I) chain [K06236]
* CRK (102440736): adapter molecule crk isoform X1 [K04438]
* CAV1 (102440740): caveolin-1 [K06278]
* MET (102441042): hepatocyte growth factor receptor isoform X1 [K05099; EC 2.7.10.1]
* PIK3CB (102441064): phosphatidylinositol 4,5-bisphosphate 3-kinase catalytic subunit beta isoform isoform X1 [K00922; EC 2.7.1.153]
* THBS1 (102441094): thrombospondin-1 [K16857]
* CTNNB1 (102441147): catenin beta-1 isoform X1 [K02105]
* RAP1B (102441232): ras-related protein Rap-1b [K07836]
* HGF (102441297): hepatocyte growth factor isoform X1 [K05460]
* 102441522: LOW QUALITY PROTEIN: phosphatidylinositol 3-kinase regulatory subunit beta-like [K02649]
* PDGFRB (102441579): platelet-derived growth factor receptor beta [K05089; EC 2.7.10.1]
* CCND1 (102441858): G1/S-specific cyclin-D1 isoform X1 [K04503]
* ITGA3 (102441901): integrin alpha-3 isoform X1 [K06482]
* VAV3 (102441944): guanine nucleotide exchange factor VAV3 isoform X1 [K05730]
* TLN2 (102442065): talin-2 [K06271]
* COL9A1 (102442455): collagen alpha-1(IX) chain [K08131]
* KDR (102442473): vascular endothelial growth factor receptor 2 isoform X3 [K05098; EC 2.7.10.1]
* TNN (102442551): tenascin-N [K06252]
* 102442553: myosin regulatory light chain 12B isoform X3 [K12757]
* PDGFC (102442814): platelet-derived growth factor C isoform X1 [K05450]
* IBSP (102442831): bone sialoprotein 2 [K06253]
* 102442866: myosin regulatory light chain 12A-like [K12757]
* SOS1 (102442926): son of sevenless homolog 1 [K03099]
* PTK2 (102442955): focal adhesion kinase 1 isoform X1 [K05725; EC 2.7.10.2]
* PAK5 (102443084): serine/threonine-protein kinase PAK 5 [K05736; EC 2.7.11.1]
* COL4A3 (102443143): collagen alpha-3(IV) chain [K06237]
* 102443158: LOW QUALITY PROTEIN: dedicator of cytokinesis protein 1 [K13708]
* AKT2 (102443221): RAC-beta serine/threonine-protein kinase [K04456; EC 2.7.11.1]
* 102443279: leukocyte immunoglobulin-like receptor subfamily A member 6 [K04456; EC 2.7.11.1]
* 106694687: laminin, alpha 3/5 [K06240]

Compounds on the reference map, across all species:
1-Phosphatidyl-D-myo-inositol 4,5-bisphosphate; Phosphatidylinositol-3,4,5-trisphosphate

Related pathways:
* MAPK signaling pathway; Cytokine-cytokine receptor interaction; Phosphatidylinositol signaling system; Cell cycle; PI3K-Akt signaling pathway; Wnt signaling pathway; ECM-receptor interaction; Regulation of actin cytoskeleton
